UMP biosynthesis via salvage pathway in Mogibacterium timidum

Class: Pyrimidine metabolism. Proteins placed by automatic annotation (unreviewed entries).

Sub-pathway: UMP from uracil
Step 1 of 1: uracil phosphoribosyltransferase (EC 2.4.2.9). Genes: upp (HW270_01220, A0A7Y9B044)
  UMP + diphosphate = 5-phospho-alpha-D-ribose 1-diphosphate + uracil [RHEA:13017]
